(R)-pantothenate biosynthesis in Arenimonas caeni

Class: Cofactor biosynthesis. Proteins placed by automatic annotation (unreviewed entries).

Sub-pathway: (R)-pantoate from 3-methyl-2-oxobutanoate
Step 1 of 2: 3-methyl-2-oxobutanoate hydroxymethyltransferase (EC 2.1.2.11). Genes: panB (C6N40_10415, A0A2P6M724)
  (6R)-5,10-methylene-5,6,7,8-tetrahydrofolate + 3-methyl-2-oxobutanoate + H2O = 2-dehydropantoate + (6S)-5,6,7,8-tetrahydrofolate [RHEA:11824]

Sub-pathway: (R)-pantothenate from (R)-pantoate and beta-alanine
Step 1 of 1: pantoate--beta-alanine ligase (AMP-forming) (EC 6.3.2.1). Genes: panC (C6N40_10410, A0A2P6M723)
  (R)-pantoate + beta-alanine + ATP = (R)-pantothenate + AMP + diphosphate + H(+) [RHEA:10912]
